Organism: Salmonella enterica subsp. arizonae serovar 62:z4,z23:-. Proteins placed by automatic annotation (unreviewed entries).

Sub-pathway: D-glycero-alpha-D-manno-heptose 7-phosphate and D-glycero-beta-D-manno-heptose 7-phosphate from sedoheptulose 7-phosphate
Step 1 of 1: D-sedoheptulose-7-phosphate isomerase (EC 5.3.1.28). Genes: gmhA (SARI_02700, A9MNS4)
  2 D-sedoheptulose 7-phosphate = D-glycero-alpha-D-manno-heptose 7-phosphate + D-glycero-beta-D-manno-heptose 7-phosphate [RHEA:27489]

Pathway: D-glycero-D-manno-heptose 7-phosphate biosynthesis (carbohydrate biosynthesis) in Salmonella enterica subsp. arizonae serovar 62:z4,z23:-.
